Organism: Thermostichus lividus PCC 6715, genome GCF_002754935.1 (Cyanobacteriota); 5 of 8 orthologous groups of one pathway present.

- PdxB, 4-phosphoerythronate dehydrogenase (COG1052; EC 1.1.1.290): BRW62_RS03675 (WP_269467034.1, 341 aa)
  4-phospho-D-erythronate + NAD(+) = (R)-3-hydroxy-2-oxo-4-phosphooxybutanoate + NADH + H(+)
- dxs, Deoxyxylulose-5-phosphate synthase (COG1154; EC 2.2.1.7): BRW62_RS03265 (WP_099798257.1, 636 aa)
  D-glyceraldehyde 3-phosphate + pyruvate + H(+) = 1-deoxy-D-xylulose 5-phosphate + CO2
- pdxA, 4-hydroxy-L-threonine phosphate dehydrogenase PdxA (COG1995; EC 1.1.1.262): BRW62_RS08100 (WP_099799020.1, 347 aa)
  4-(phosphooxy)-L-threonine + NAD(+) = 3-amino-2-oxopropyl phosphate + CO2 + NADH
- pdxJ, Pyridoxine 5'-phosphate synthase PdxJ (COG0854; EC 2.6.99.2): BRW62_RS02900 (WP_099798205.1, 238 aa)
  3-amino-2-oxopropyl phosphate + 1-deoxy-D-xylulose 5-phosphate = pyridoxine 5'-phosphate + phosphate + 2 H2O + H(+)
- pdxH, Pyridoxine/pyridoxamine 5'-phosphate oxidase (COG0259; EC 1.4.3.5): BRW62_RS06415 (WP_227517626.1, 141 aa), BRW62_RS13875 (WP_227517627.1, 41 aa)
  (1) pyridoxamine 5'-phosphate + O2 + H2O = pyridoxal 5'-phosphate + H2O2 + NH4(+). (2) pyridoxine 5'-phosphate + O2 = pyridoxal 5'-phosphate + H2O2
Not found in this genome: pdxK (COG2240), SNZ1 (COG0214), SNZ2 (COG0311)

Pathway or system: Pyridoxal phosphate biosynthesis.
